Organism: Thermosynechococcus sichuanensis E542. Proteins placed by automatic annotation (unreviewed entries).

Sub-pathway: L-tryptophan from chorismate
Step 1 of 5: anthranilate synthase (EC 4.1.3.27). Genes: trpE (D3A95_03130, A0A7D6IQI3)
  chorismate + L-glutamine = anthranilate + pyruvate + L-glutamate + H(+) [RHEA:21732]
Step 2 of 5: anthranilate phosphoribosyltransferase (EC 2.4.2.18). Genes: trpD (D3A95_03355, A0A7D6F454)
  N-(5-phospho-beta-D-ribosyl)anthranilate + diphosphate = 5-phospho-alpha-D-ribose 1-diphosphate + anthranilate [RHEA:11768]
Step 3 of 5: phosphoribosylanthranilate isomerase (EC 5.3.1.24). Genes: trpF (D3A95_07765, A0A7D6IYH8)
  N-(5-phospho-beta-D-ribosyl)anthranilate = 1-(2-carboxyphenylamino)-1-deoxy-D-ribulose 5-phosphate [RHEA:21540]
Step 4 of 5: indole-3-glycerol-phosphate synthase (EC 4.1.1.48). Genes: trpC (D3A95_11430, A0A7D6IMZ1)
  1-(2-carboxyphenylamino)-1-deoxy-D-ribulose 5-phosphate + H(+) = (1S,2R)-1-C-(indol-3-yl)glycerol 3-phosphate + CO2 + H2O [RHEA:23476]
Step 5 of 5: tryptophan synthase (EC 4.2.1.20). Genes: trpA (D3A95_06715, A0A7D6INU6), trpB (D3A95_09265, A0A7D6IYM6)
  (1S,2R)-1-C-(indol-3-yl)glycerol 3-phosphate + L-serine = D-glyceraldehyde 3-phosphate + L-tryptophan + H2O [RHEA:10532]

Pathway: L-tryptophan biosynthesis (amino-acid biosynthesis) in Thermosynechococcus sichuanensis E542.
